DUMP biosynthesis in Thermoactinomyces daqus

Class: Pyrimidine metabolism. Proteins placed by automatic annotation (unreviewed entries).

Sub-pathway: dUMP from dCTP (dUTP route)
Step 1 of 2: dCTP deaminase (EC 3.5.4.13). Genes: dcd (H1164_07115, A0A7W2AHY0)
  dCTP + H2O + H(+) = dUTP + NH4(+) [RHEA:22680]
Step 2 of 2: dUTP diphosphatase (EC 3.6.1.23). Genes: dut (H1164_05195, A0A7W1X8Z1)
  dUTP + H2O = dUMP + diphosphate + H(+) [RHEA:10248]
